Galactose metabolism in Henningerozyma blattae
Subsystem of ecModel_batch (Yeast-Species-GEMs, ec_Tetrapisispora_blattae_GEM), a genome-scale metabolic model of Henningerozyma blattae. It holds 24 reactions and 17 genes.

1. alpha-glucosidase (r_0198), EC 3.2.1.10, 3.2.1.20
   H2O + maltose => 2 D-glucose  (cytoplasm)
   Genes: MAL32 or IMA1 or MAL12 or IMA3 or IMA4

2. hexokinase (D-glucose:ATP) (arm) (arm_r_0534)
   ATP + D-glucose => pmet_r_0534  (cytoplasm)
   Genes: YLR446W or GLK1 or HXK1 or HXK2

3. hexokinase (D-glucose:ATP) (No1) (r_0534No1)
   4.9781e-06 prot_I2GZA4 + pmet_r_0534 => ADP + D-glucose 6-phosphate + H+  (cytoplasm)
   Genes: YLR446W

4. phosphoglucomutase (r_0888), EC 5.4.2.2
   D-glucose 6-phosphate => D-glucose 1-phosphate  (cytoplasm)
   Genes: PGM2 or PGM1

5. phosphoglucomutase (reversible) (r_0888_REV), EC 5.4.2.2
   D-glucose 1-phosphate => D-glucose 6-phosphate  (cytoplasm)
   Genes: PGM2 or PGM1

6. UTP-glucose-1-phosphate uridylyltransferase (No1) (r_1084No1)
   D-glucose 1-phosphate + H+ + UTP + 6.9444e-06 prot_I2H722 => diphosphate + UDP-D-glucose  (cytoplasm)
   Genes: UGP1

7. UDPglucose 4-epimerase (r_1070), EC 5.1.3.2, 5.1.3.3
   UDP-D-glucose => UDP-D-galactose  (cytoplasm)
   Genes: GAL10

8. UDPglucose 4-epimerase (reversible) (r_1070_REV), EC 5.1.3.2, 5.1.3.3
   UDP-D-galactose => UDP-D-glucose  (cytoplasm)
   Genes: GAL10

9. UDPglucose--hexose-1-phosphate uridylyltransferase (No1) (r_1071No1)
   alpha-D-galactose 1-phosphate + UDP-D-glucose + 2.8144e-07 prot_I2H8X9 => D-glucose 1-phosphate + UDP-D-galactose  (cytoplasm)
   Genes: GAL7

10. UDPglucose--hexose-1-phosphate uridylyltransferase (reversible) (No1) (r_1071_REVNo1)
   D-glucose 1-phosphate + UDP-D-galactose + 2.8144e-07 prot_I2H8X9 => alpha-D-galactose 1-phosphate + UDP-D-glucose  (cytoplasm)
   Genes: GAL7

11. galactose-1-phosphate uridylyltransferase (No1) (r_0459No1)
   alpha-D-galactose 1-phosphate + H+ + UTP + 2.8144e-07 prot_I2H8X9 => diphosphate + UDP-D-galactose  (cytoplasm)
   Genes: GAL7

12. UTP-glucose-1-phosphate uridylyltransferase (reversible) (No1) (r_1084_REVNo1)
   diphosphate + UDP-D-glucose + 4.3745e-05 prot_I2H722 => D-glucose 1-phosphate + H+ + UTP  (cytoplasm)
   Genes: UGP1

13. hexokinase (D-glucose:ATP) (No2) (r_0534No2)
   4.9781e-06 prot_I2H3X2 + pmet_r_0534 => ADP + D-glucose 6-phosphate + H+  (cytoplasm)

14. galactokinase (r_0458), EC 2.7.1.6
   ATP + D-galactose => ADP + alpha-D-galactose 1-phosphate + H+  (cytoplasm)
   Genes: GAL1

15. hexokinase (D-fructose:ATP) (arm) (arm_r_0533)
   ATP + D-fructose => pmet_r_0533  (cytoplasm)
   Genes: YLR446W or HXK1 or HXK2

16. hexokinase (D-fructose:ATP) (No1) (r_0533No1)
   pmet_r_0533 + 4.9781e-06 prot_I2GZA4 => ADP + D-fructose 6-phosphate + H+  (cytoplasm)
   Genes: YLR446W

17. phosphofructokinase (No1) (r_0886No1)
   ATP + D-fructose 6-phosphate + 7.7809e-07 prot_I2GZ51 => ADP + D-fructose 1,6-bisphosphate + H+  (cytoplasm)
   Genes: PFK1

18. hexokinase (D-fructose:ATP) (No2) (r_0533No2)
   pmet_r_0533 + 4.9781e-06 prot_I2H3X2 => ADP + D-fructose 6-phosphate + H+  (cytoplasm)
   Genes: HXK2

19. hexokinase (D-mannose:ATP) (arm) (arm_r_0535)
   ATP + D-mannose => pmet_r_0535  (cytoplasm)
   Genes: YLR446W or HXK1 or HXK2

20. hexokinase (D-mannose:ATP) (No1) (r_0535No1)
   4.9781e-06 prot_I2GZA4 + pmet_r_0535 => ADP + D-mannose 6-phosphate + H+  (cytoplasm)
   Genes: YLR446W

21. hexokinase (D-mannose:ATP) (No2) (r_0535No2)
   4.9781e-06 prot_I2H3X2 + pmet_r_0535 => ADP + D-mannose 6-phosphate + H+  (cytoplasm)
   Genes: HXK2

22. phosphofructokinase (s7p) (No1) (r_0887No1)
   ATP + sedoheptulose 7-phosphate + 7.7809e-07 prot_I2GZ51 => ADP + H+ + sedoheptulose 1,7-bisphosphate  (cytoplasm)
   Genes: PFK1

23. phosphopentomutase (r_0907), EC 5.4.2.2, 5.4.2.7
   alpha-D-ribose 1-phosphate(2-) => ribose-5-phosphate  (cytoplasm)
   Genes: PGM1 or PGM2 or PRM15

24. phosphopentomutase (reversible) (r_0907_REV), EC 5.4.2.2, 5.4.2.7
   ribose-5-phosphate => alpha-D-ribose 1-phosphate(2-)  (cytoplasm)
   Genes: PGM1 or PGM2 or PRM15